Organism: Drosophila melanogaster
Source: FlyCyc (gene list; steps from MetaCyc) (computationally predicted pathway/genome database)

Reactions in order:
1. α-D-xylopyranose <=> α-D-xylulofuranose (EC 5.3.1.5)
2. D-xylulose + ATP => H+ + D-xylulose 5-phosphate + ADP (EC 2.7.1.17)

The pathway described above is: xylose degradation I

Identifier: XYLCAT-PWY
Synonyms: D-xylose catabolism
Pathway class: D-xylose Degradation
Part of: superpathway of pentose and pentitol degradation; superpathway of glucose and xylose degradation
Linked pathways: D-xylulose 5-phosphate -> pentose phosphate pathway (non-oxidative branch) I
Expected taxonomic range: Fungi; Bacteria
